# Coenzyme metabolism > FMN/FAD biosynthesis > FAD pyrophosphatase

Organism: Prasinoderma coloniale
Source: MapMan bin assignment (PLAZA 5.0)

Genes assigned to this bin (1):
- PRCOL_00004505

Identifier: 7.10.12
Parent bin: Coenzyme metabolism > FMN/FAD biosynthesis
